O-Antigen nucleotide sugar biosynthesis - Marinobacter shengliensis
KEGG pathway mshe00541
Organism: Marinobacter shengliensis (Prokaryotes > Bacteria > other Gammaproteobacteria > Marinobacter)
Projected from a reference pathway through KEGG orthologs, so not all of it need apply to this organism.
Class: Metabolism > Glycan biosynthesis and metabolism

[ADP-LDmanHep biosynthesis, sedoheptulose-7P => ADP-LDmanHep (module M00064, complete in this genome)]
Step 1: Sedoheptulose 7-phosphate <=> D-glycero-beta-D-manno-Heptose 7-phosphate (R05645, EC 5.3.1.28). Catalysed by D-sedoheptulose 7-phosphate isomerase: gmhA (MAALD49_07740), gmhA (MAALD49_08830).
Step 2: D-glycero-beta-D-manno-Heptose 7-phosphate => D-glycero-beta-D-manno-Heptose 1,7-bisphosphate. ATP + D-glycero-beta-D-manno-Heptose 7-phosphate <=> ADP + D-glycero-beta-D-manno-Heptose 1,7-bisphosphate (R05646, EC 2.7.1.167). Catalysed by D-beta-D-heptose 7-phosphate kinase / D-beta-D-heptose 1-phosphate adenosyltransferase: hldE (MAALD49_07730).
Step 3: D-glycero-beta-D-manno-Heptose 1,7-bisphosphate => D-glycero-beta-D-manno-Heptose 1-phosphate. D-glycero-beta-D-manno-Heptose 1,7-bisphosphate + H2O <=> D-glycero-beta-D-manno-Heptose 1-phosphate + Orthophosphate (R05647, EC 3.1.3.82). Catalysed by D-glycero-D-manno-heptose 1,7-bisphosphate phosphatase: gmhB (MAALD49_07710).
Step 4: D-glycero-beta-D-manno-Heptose 1-phosphate => ADP-D-glycero-beta-D-manno-heptose. ATP + D-glycero-beta-D-manno-Heptose 1-phosphate <=> Diphosphate + ADP-D-glycero-beta-D-manno-heptose (R05644, EC 2.7.7.70). Catalysed by D-beta-D-heptose 7-phosphate kinase / D-beta-D-heptose 1-phosphate adenosyltransferase: hldE.
Step 5: ADP-D-glycero-beta-D-manno-heptose <=> ADP-L-glycero-beta-D-manno-heptose (R05176, EC 5.1.3.20). Catalysed by ADP-L-glycero-D-manno-heptose 6-epimerase: hldD (MAALD49_07750).

[CMP-KDO biosynthesis, ribulose-5P => CMP-KDO (module M00063, complete in this genome)]
Step 1: D-Ribulose 5-phosphate <=> D-Arabinose 5-phosphate. D-Arabinose 5-phosphate <=> D-Ribulose 5-phosphate (R01530, EC 5.3.1.13). Catalysed by arabinose-5-phosphate isomerase: kdsD (MAALD49_26870).
Step 2: D-Arabinose 5-phosphate => 3-Deoxy-D-manno-octulosonate 8-phosphate. 3-Deoxy-D-manno-octulosonate 8-phosphate + Orthophosphate <=> Phosphoenolpyruvate + D-Arabinose 5-phosphate + H2O (R03254, EC 2.5.1.55). Catalysed by 2-dehydro-3-deoxyphosphooctonate aldolase (KDO 8-P synthase): kdsA (MAALD49_24040).
Step 3: 3-Deoxy-D-manno-octulosonate 8-phosphate => 3-Deoxy-D-manno-octulosonate. 3-Deoxy-D-manno-octulosonate 8-phosphate + H2O <=> 3-Deoxy-D-manno-octulosonate + Orthophosphate (R03350, EC 3.1.3.45). Catalysed by 3-deoxy-D-manno-octulosonate 8-phosphate phosphatase (KDO 8-P phosphatase): MAALD49_26880.
Step 4: 3-Deoxy-D-manno-octulosonate => CMP-3-deoxy-D-manno-octulosonate. CTP + 3-Deoxy-D-manno-octulosonate <=> Diphosphate + CMP-3-deoxy-D-manno-octulosonate (R03351, EC 2.7.7.38). Catalysed by 3-deoxy-manno-octulosonate cytidylyltransferase (CMP-KDO synthetase): kdsB (MAALD49_17470).

[UDP-ManNAcA biosynthesis, UDP-GlcNAc => UDP-ManNAcA (module M01014, complete in this genome)]
Step 1: UDP-N-acetyl-alpha-D-glucosamine <=> UDP-N-acetyl-D-mannosamine (R00420, EC 5.1.3.14). Catalysed by UDP-N-acetylglucosamine 2-epimerase (non-hydrolysing): wecB (MAALD49_25740).
Step 2: UDP-N-acetyl-D-mannosamine => UDP-N-acetyl-D-mannosaminouronate. UDP-N-acetyl-D-mannosamine + 2 NAD+ + H2O <=> UDP-N-acetyl-D-mannosaminouronate + 2 NADH + 2 H+ (R03317, EC 1.1.1.336). Catalysed by UDP-N-acetyl-D-mannosaminuronic acid dehydrogenase: wecC (MAALD49_25750).

[GDP-DDmanHep biosynthesis, sedoheptulose-7P => GDP-DDmanHep (module M01028, partly present)]
Step 1: Sedoheptulose 7-phosphate <=> D-glycero-alpha-D-manno-Heptose 7-phosphate (R09769, EC 5.3.1.28). Catalysed by D-sedoheptulose 7-phosphate isomerase: gmhA.
Step 2: D-glycero-alpha-D-manno-Heptose 7-phosphate => D-glycero-alpha-D-manno-Heptose 1,7-bisphosphate. Reaction R09770. No gene is listed for this step.
Step 3: D-glycero-alpha-D-manno-Heptose 1,7-bisphosphate => D-glycero-alpha-D-manno-Heptose 1-phosphate. D-glycero-alpha-D-manno-Heptose 1,7-bisphosphate + H2O <=> D-glycero-alpha-D-manno-Heptose 1-phosphate + Orthophosphate (R09771, EC 3.1.3.83). Catalysed by D-glycero-D-manno-heptose 1,7-bisphosphate phosphatase: gmhB.
Step 4: D-glycero-alpha-D-manno-Heptose 1-phosphate => GDP-D-glycero-alpha-D-manno-heptose. Reaction R09772. No gene is listed for this step.

[UDP-GalNAcA biosynthesis, UDP-GlcNAc => UDP-GalNAcA (module M01036, partly present)]
Step 1: UDP-N-acetyl-alpha-D-glucosamine => UDP-N-acetyl-2-amino-2-deoxy-D-glucuronate. UDP-N-acetyl-alpha-D-glucosamine + 2 NAD+ + H2O <=> UDP-N-acetyl-2-amino-2-deoxy-D-glucuronate + 2 NADH + 2 H+ (R00421, EC 1.1.1.136). Catalysed by UDP-N-acetyl-D-glucosamine/UDP-N-acetyl-D-galactosamine dehydrogenase: wbpO (MAALD49_25510).
Step 2: UDP-N-acetyl-2-amino-2-deoxy-D-glucuronate <=> UDP-N-acetyl-D-galactosaminuronic acid. Reaction R08706. No gene is listed for this step.
Step 3: From the substrate of step 1: UDP-N-acetyl-alpha-D-glucosamine => UDP-N-acetyl-D-galactosamine. Reaction R00418. No gene is listed for this step.
Step 4: UDP-N-acetyl-D-galactosamine => UDP-N-acetyl-D-galactosaminuronic acid. UDP-N-acetyl-D-galactosamine + 2 NAD+ + H2O <=> UDP-N-acetyl-D-galactosaminuronic acid + 2 NADH + 2 H+ (R06894, EC 1.1.1.-). Catalysed by UDP-N-acetyl-D-glucosamine/UDP-N-acetyl-D-galactosamine dehydrogenase: wbpO.

[Further reactions]
* UDP-N-acetyl-alpha-D-glucosamine => UDP-2-acetamido-4-dehydro-2,6-dideoxyglucose. UDP-N-acetyl-alpha-D-glucosamine <=> UDP-2-acetamido-4-dehydro-2,6-dideoxyglucose + H2O (R10266, EC 4.2.1.135). Catalysed by UDP-N-acetylglucosamine 4,6-dehydratase: wbfY (MAALD49_25580).
* UDP-glucose => UDP-glucuronate. UDP-glucose + H2O + 2 NAD+ <=> UDP-glucuronate + 2 NADH + 2 H+ (R00286, EC 1.1.1.22). Catalysed by UDPglucose 6-dehydrogenase: MAALD49_17610.
* CDP-4-dehydro-6-deoxy-D-glucose => CDP-4-dehydro-3,6-dideoxy-D-glucose. CDP-4-dehydro-3,6-dideoxy-D-glucose + NAD+ + H2O <=> CDP-4-dehydro-6-deoxy-D-glucose + NADH + H+ (R03391, EC 1.17.1.1). Catalysed by CDP-4-dehydro-6-deoxyglucose reductase, E3: MAALD49_05440.
* CDP-4-dehydro-6-deoxy-D-glucose => CDP-4-dehydro-3,6-dideoxy-D-glucose. CDP-4-dehydro-3,6-dideoxy-D-glucose + NADP+ + H2O <=> CDP-4-dehydro-6-deoxy-D-glucose + NADPH + H+ (R03392, EC 1.17.1.1). Catalysed by CDP-4-dehydro-6-deoxyglucose reductase, E3: MAALD49_05440.
* dTDP-4-dehydro-beta-L-rhamnose => dTDP-L-rhamnose. dTDP-L-rhamnose + NADP+ <=> dTDP-4-dehydro-beta-L-rhamnose + NADPH + H+ (R02777, EC 1.1.1.133). Catalysed by dTDP-4-dehydrorhamnose reductase: MAALD49_09660.
* D-Mannose 1-phosphate <=> GDP-mannose. GTP + D-Mannose 1-phosphate <=> Diphosphate + GDP-mannose (R00885, EC 2.7.7.13). Catalysed by mannose-1-phosphate guanylyltransferase: cpsB (MAALD49_07810).
* D-Glucose 1-phosphate <=> UDP-glucose. UTP + D-Glucose 1-phosphate <=> Diphosphate + UDP-glucose (R00289, EC 2.7.7.9). Catalysed by UTP--glucose-1-phosphate uridylyltransferase: galU (MAALD49_18000).
* N-Acetyl-alpha-D-glucosamine 1-phosphate => UDP-N-acetyl-alpha-D-glucosamine. UTP + N-Acetyl-alpha-D-glucosamine 1-phosphate <=> Diphosphate + UDP-N-acetyl-alpha-D-glucosamine (R00416, EC 2.7.7.23). Catalysed by bifunctional UDP-N-acetylglucosamine pyrophosphorylase / glucosamine-1-phosphate N-acetyltransferase: glmU (MAALD49_38880).

[Modules complete in this genome]
* CMP-KDO biosynthesis, ribulose-5P => CMP-KDO (M00063)
* ADP-LDmanHep biosynthesis, sedoheptulose-7P => ADP-LDmanHep (M00064)
* UDP-ManNAcA biosynthesis, UDP-GlcNAc => UDP-ManNAcA (M01014)
